# Non-small cell lung cancer - Hylobates moloch (silvery gibbon)
KEGG pathway hmh05223
Organism: Hylobates moloch (silvery gibbon) (Eukaryotes > Animals > Mammals > Primates)
Derived from the reference map by orthology, which does not show that the pathway is active here.
Class: Human Diseases > Cancer: specific types

Lung cancer is a leading cause of cancer death among men and women in industrialized countries. Non-small-cell lung cancer (NSCLC) accounts for approximately 85% of lung cancer and represents a heterogeneous group of cancers, consisting mainly of squamous cell (SCC), adeno (AC) and large-cell carcinoma. Molecular mechanisms altered in NSCLC include activation of oncogenes, such as K-RAS, EGFR and EML4-ALK, and inactivation of tumorsuppressor genes, such as p53, p16INK4a, RAR-beta, and RASSF1. Point mutations within the K-RAS gene inactivate GTPase activity and the p21-RAS protein continuously transmits growth signals to the nucleus. Mutations or overexpression of EGFR leads to a proliferative advantage. EML4-ALK fusion leads to constitutive ALK activation, which causes cell proliferation, invasion, and inhibition of apoptosis. Inactivating mutation of p53 can lead to more rapid proliferation and reduced apoptosis. The protein encoded by the p16INK4a inhibits formation of CDK-cyclin-D complexes by competitive binding of CDK4 and CDK6. Loss of p16INK4a expression is a common feature of NSCLC. RAR-beta is a nuclear receptor that bears vitamin-A-dependent transcriptional activity. RASSF1A is able to form heterodimers with Nore-1, an RAS effector.Therefore loss of RASSF1A might shift the balance of RAS activity towards a growth-promoting effect.

## Interactions and regulation (reference wiring, genes placed by orthology)
Retinoate/9-cis-Retinoic acid has lost its interaction with the complex of RARB + RXRA/RXRB/RXRG.
The complex of RASSF1 + RASSF5 has lost its interaction with STK4.
116458431 [CDKN2A] has lost its interaction with the complex of CDK4/CDK6 + CCND1.
The complex of CDK4/CDK6 + CCND1 phosphorylates RB1.
KRAS activates RASSF1, PIK3CB group (PIK3CB, PIK3CA, PIK3CD, PIK3R1, PIK3R3, PIK3R2) and BRAF/RAF1/ARAF.
RASSF1 binds RASSF5.
RASSF1 has lost its interaction with CCND1.
PIK3CB group activates Phosphatidylinositol-3,4,5-trisphosphate.
Phosphatidylinositol-3,4,5-trisphosphate activates AKT3/AKT2/AKT1.
AKT3/AKT2/AKT1 inhibits BAD, CASP9 and FOXO3 by phosphorylation.
BRAF/RAF1/ARAF activates MAP2K1/MAP2K2/116814342 [MAP2K2] by phosphorylation.
MAP2K1/MAP2K2/116814342 [MAP2K2] activates MAPK1/MAPK3 by phosphorylation.
MAPK1/MAPK3 induces expression of CCND1.
E2F1/E2F2/E2F3 dissociates from RB1.
EGF activates EGFR and ERBB2.
ERBB2 activates GRB2 and PIK3CB/PIK3CA/PIK3CD.
ERBB2 activates PLCG1/PLCG2 by phosphorylation.
GRB2 activates SOS1/SOS2.
SOS1/SOS2 activates HRAS/KRAS/NRAS.
HRAS/KRAS/NRAS activates BRAF/RAF1/ARAF.
PLCG1/PLCG2 activates Calcium cation and Diacylglycerol.
Diacylglycerol activates PRKCA/PRKCB/PRKCG.
PRKCA/PRKCB/PRKCG activates BRAF/RAF1/ARAF.
Calcium cation activates PRKCA/PRKCB/PRKCG.
PIK3CB/PIK3CA/PIK3CD activates Phosphatidylinositol-3,4,5-trisphosphate.
EGFR activates GRB2 and PIK3CB/PIK3CA/PIK3CD.
EGFR activates PLCG1/PLCG2 by phosphorylation.
TGFA activates EGFR and ERBB2.
MET activates GRB2 and PIK3CB/PIK3CA/PIK3CD.
TP53 has lost its interaction with CDKN1A, GADD45A/GADD45G/GADD45B, BAX, BAK1/116813623 [BAK], DDB2 and POLK.
EML4/ALK activates PIK3CB/PIK3CA/PIK3CD and JAK3.
EML4/ALK indirectly activates HRAS/KRAS/NRAS.
JAK3 activates STAT3/STAT5B/116474862 [STAT5A] by phosphorylation.
KIF5B group (KIF5B, KIF5C, KIF5A, RET) is linked to HRAS/KRAS/NRAS (relation type not given).

## Genes
PIK3CB (116462105): phosphatidylinositol 4,5-bisphosphate 3-kinase catalytic subunit beta isoform isoform X1 [K00922; EC 2.7.1.153]
PIK3CA (116481263): phosphatidylinositol 4,5-bisphosphate 3-kinase catalytic subunit alpha isoform isoform X1 [K00922; EC 2.7.1.153]
PIK3CD (116812889): phosphatidylinositol 4,5-bisphosphate 3-kinase catalytic subunit delta isoform isoform X1 [K00922; EC 2.7.1.153]
PLCG1 (116461010): 1-phosphatidylinositol 4,5-bisphosphate phosphodiesterase gamma-1 isoform X1 [K01116; EC 3.1.4.11]
FHIT (116466611): bis(5'-adenosyl)-triphosphatase isoform X1 [K01522; EC 3.6.1.29]
CDK4 (116480850): cyclin-dependent kinase 4 [K02089; EC 2.7.11.22]
CDK6 (116814109): cyclin-dependent kinase 6 isoform X1 [K02091; EC 2.7.11.22]
BAD (116468949): bcl2-associated agonist of cell death [K02158]
BAX (116478225): apoptosis regulator BAX isoform X3 [K02159]
PIK3R1 (116462749): phosphatidylinositol 3-kinase regulatory subunit alpha isoform X1 [K02649]
PIK3R3 (116473104): phosphatidylinositol 3-kinase regulatory subunit gamma isoform X2 [K02649]
PIK3R2 (116478691): phosphatidylinositol 3-kinase regulatory subunit beta [K02649]
PRKCA (116483969): protein kinase C alpha type [K02677; EC 2.7.11.13]
HRAS (116466571): GTPase HRas isoform X3 [K02833]
SOS1 (116484062): son of sevenless homolog 1 isoform X1 [K03099]
SOS2 (116484470): son of sevenless homolog 2 isoform X1 [K03099]
POLK (116462469): DNA polymerase kappa isoform X1 [K03511; EC 2.7.7.7]
EGF (116479721): pro-epidermal growth factor isoform X1 [K04357]
EGFR (116812436): epidermal growth factor receptor [K04361; EC 2.7.10.1]
GRB2 (116484153): growth factor receptor-bound protein 2 [K04364]
BRAF (116814428): serine/threonine-protein kinase B-raf isoform X1 [K04365; EC 2.7.11.1]
RAF1 (116466754): RAF proto-oncogene serine/threonine-protein kinase isoform X1 [K04366; EC 2.7.11.1]
MAP2K1 (116482295): dual specificity mitogen-activated protein kinase kinase 1 [K04368; EC 2.7.12.2]
MAP2K2 (116483548): dual specificity mitogen-activated protein kinase kinase 2 [K04369; EC 2.7.12.2]
116814342: dual specificity mitogen-activated protein kinase kinase 2-like [K04369; EC 2.7.12.2]
MAPK1 (116459126): mitogen-activated protein kinase 1 [K04371; EC 2.7.11.24]
MAPK3 (116470222): mitogen-activated protein kinase 3 [K04371; EC 2.7.11.24]
CASP9 (116812958): caspase-9 isoform X1 [K04399; EC 3.4.22.62]
GADD45A (116469918): growth arrest and DNA damage-inducible protein GADD45 alpha [K04402]
GADD45G (116475228): growth arrest and DNA damage-inducible protein GADD45 gamma [K04402]
GADD45B (116483299): growth arrest and DNA damage-inducible protein GADD45 beta [K04402]
STK4 (116460867): serine/threonine-protein kinase 4 [K04411]
TP53 (116459052): cellular tumor antigen p53 [K04451]
AKT3 (116457903): RAC-gamma serine/threonine-protein kinase isoform X1 [K04456; EC 2.7.11.1]
AKT2 (116480683): RAC-beta serine/threonine-protein kinase [K04456; EC 2.7.11.1]
AKT1 (116485139): RAC-alpha serine/threonine-protein kinase isoform X1 [K04456; EC 2.7.11.1]
CCND1 (116469117): G1/S-specific cyclin-D1 [K04503]
STAT3 (116474863): signal transducer and activator of transcription 3 isoform X1 [K04692]
ERBB2 (116474757): receptor tyrosine-protein kinase erbB-2 isoform X1 [K05083; EC 2.7.10.1]
MET (116814273): hepatocyte growth factor receptor [K05099; EC 2.7.10.1]
ALK (116480519): ALK tyrosine kinase receptor [K05119; EC 2.7.10.1]
RET (116461332): proto-oncogene tyrosine-protein kinase receptor Ret isoform X1 [K05126; EC 2.7.10.1]
PLCG2 (116470775): 1-phosphatidylinositol 4,5-bisphosphate phosphodiesterase gamma-2 isoform X1 [K05859; EC 3.1.4.11]
RB1 (116467261): retinoblastoma-associated protein isoform X1 [K06618]
E2F3 (116459750): transcription factor E2F3 isoform X2 [K06620]
116458431: cyclin-dependent kinase inhibitor 2A [K06621]
CDKN1A (116460475): cyclin-dependent kinase inhibitor 1 isoform X1 [K06625]
KRAS (116472788): GTPase KRas isoform X1 [K07827]
NRAS (116469568): GTPase NRas [K07828]
RASSF5 (116457270): ras association domain-containing protein 5 isoform X1 [K08015]
RXRA (116475838): retinoic acid receptor RXR-alpha isoform X1 [K08524]
RXRB (116460446): retinoic acid receptor RXR-beta isoform X1 [K08525]
RXRG (116472315): retinoic acid receptor RXR-gamma isoform X2 [K08526]
RARB (116473736): retinoic acid receptor beta isoform X2 [K08528]
TGFA (116483502): protransforming growth factor alpha [K08774]
ARAF (116811640): serine/threonine-protein kinase A-Raf [K08845; EC 2.7.11.1]
E2F2 (116813063): transcription factor E2F2 isoform X1 [K09389]
FOXO3 (116470667): forkhead box protein O3 isoform X1 [K09408]
RASSF1 (116473443): ras association domain-containing protein 1 isoform X1 [K09850]
DDB2 (116476282): DNA damage-binding protein 2 isoform X1 [K10140]
KIF5B (116461914): kinesin-1 heavy chain isoform X1 [K10396; EC 5.6.1.3]
KIF5C (116462985): kinesin heavy chain [K10396; EC 5.6.1.3]
KIF5A (116480862): kinesin heavy chain isoform X1 [K10396; EC 5.6.1.3]
JAK3 (116478681): tyrosine-protein kinase JAK3 isoform X1 [K11218; EC 2.7.10.2]
116474862: signal transducer and activator of transcription 5A [K11223]
STAT5B (116474861): signal transducer and activator of transcription 5B isoform X1 [K11224]
BAK1 (116459971): bcl-2 homologous antagonist/killer isoform X1 [K14021]
116813623: LOW QUALITY PROTEIN: bcl-2 homologous antagonist/killer-like [K14021]
EML4 (116483640): echinoderm microtubule-associated protein-like 4 isoform X1 [K15420]
E2F1 (116461337): transcription factor E2F1 [K17454]
PRKCB (116471147): protein kinase C beta type isoform X1 [K19662; EC 2.7.11.13]
PRKCG (116479165): protein kinase C gamma type [K19663; EC 2.7.11.13]
